Asparagine biosynthesis in Flagellatimonas centrodinii R2A-3

Genome GCF_016918765.2 (Gammaproteobacteria); 1 of 2 orthologous groups present.

- AsnB, Asparagine synthetase B (glutamine-hydrolyzing) (COG0367; EC 6.3.5.4): JN531_RS10055 (WP_228348738.1, 597 aa)
  L-aspartate + L-glutamine + ATP + H2O = L-asparagine + L-glutamate + AMP + diphosphate + H(+)
Not found in this genome: AsnA (COG2502)
